Transport, Outer Membrane Porin in Vibrio natriegens NBRC 15636 = ATCC 14048 = DSM 759 (part 1 of 2)
Subsystem of modelBC (27410/27410-2020-group-project-group-7_vibrio-natriegens), a genome-scale metabolic model of Vibrio natriegens NBRC 15636 = ATCC 14048 = DSM 759. It holds 220 reactions and 12 genes.
The model file names no subsystems; reactions are grouped by the subsystem or pathway that their identifiers have in BiGG, VMH, KEGG or MetaCyc, so a group may be only a fragment of its pathway.

- 2',3'-Cyclic AMP [extracellular space] <-> 2',3'-Cyclic AMP [periplasm]. 23cAMP transport via diffusion (extracellular to periplasm), encoded by WP_014233529.1 or WP_020333911.1 or WP_020335310.1.
- 2',3'-Cyclic CMP [extracellular space] <-> 2',3'-Cyclic CMP [periplasm]. 23cCMP transport via diffusion (extracellular to periplasm), encoded by WP_014233529.1 or WP_020333911.1 or WP_020335310.1.
- 2',3'-Cyclic GMP [extracellular space] <-> 2',3'-Cyclic GMP [periplasm]. 23cGMP transport via diffusion (extracellular to periplasm), encoded by WP_014233529.1 or WP_020333911.1 or WP_020335310.1.
- 2',3'-Cyclic UMP [extracellular space] <-> 2',3'-Cyclic UMP [periplasm]. 23cUMP transport via diffusion (extracellular to periplasm), encoded by WP_014233529.1 or WP_020333911.1 or WP_020335310.1.
- 3'-AMP [extracellular space] <-> 3'-AMP [periplasm]. 3AMP transport via diffusion (extracellular to periplasm), encoded by WP_014233529.1 or WP_020333911.1 or WP_020335310.1.
- 3'-cmp [extracellular space] <-> 3'-cmp [periplasm]. 3CMP transport via diffusion (extracellular to periplasm), encoded by WP_014233529.1 or WP_020333911.1 or WP_020335310.1.
- 3'-GMP [extracellular space] <-> 3'-GMP [periplasm]. 3GMP transport via diffusion (extracellular to periplasm), encoded by WP_014233529.1 or WP_020333911.1 or WP_020335310.1.
- 3 Hydroxyphenylacetic acid [extracellular space] <-> 3 Hydroxyphenylacetic acid [periplasm]. 3 hydroxyphenylacetic acid transport via diffusion extracellular to periplasm, encoded by WP_014233529.1 or WP_020333911.1 or WP_020334970.1 or WP_020335310.1.
- 3-Hydroxypropanoate [extracellular space] <-> 3-Hydroxypropanoate [periplasm]. 3-hydroxypropionate transport via diffusion (extracellular to periplasm), encoded by WP_014233529.1 or WP_020333911.1 or WP_020335310.1.
- L-alanine-D-glutamate-meso-2,6-diaminoheptanedioate [extracellular space] <-> L-alanine-D-glutamate-meso-2,6-diaminoheptanedioate [periplasm]. LalaDgluMdap (tripeptide) transport via diffusion (extracellular to periplasm), encoded by WP_014233529.1 or WP_020333911.1 or WP_020335310.1.
- 3'-UMP [extracellular space] <-> 3'-UMP [periplasm]. 3UMP transport via diffusion (extracellular to periplasm), encoded by WP_014233529.1 or WP_020333911.1 or WP_020335310.1.
- 4-Hydroxy-benzyl alcohol [extracellular space] <-> 4-Hydroxy-benzyl alcohol [periplasm]. 4-hydroxy-benzyl alcohol transport via diffusion (extracellular to periplasm), encoded by WP_014231597.1 or WP_020335677.1.
- 4-Hydroxyphenylacetaldehyde [extracellular space] <-> 4-Hydroxyphenylacetaldehyde [periplasm]. 4-hydroxyphenylacetaldehyde transport via diffusion (extracellular to periplasm), encoded by WP_014233529.1 or WP_020333911.1 or WP_020335310.1.
- L-alanine-D-glutamate-meso-2,6-diaminoheptanedioate-D-alanine [extracellular space] <-> L-alanine-D-glutamate-meso-2,6-diaminoheptanedioate-D-alanine [periplasm]. LalaDgluMdapDala (pentapeptide) transport via diffusion (extracellular to periplasm), encoded by WP_014233529.1 or WP_020333911.1 or WP_020335310.1.
- 4-Aminobutanoate [extracellular space] <-> 4-Aminobutanoate [periplasm]. 4-aminobutyrate transport via diffusion (extracellular to periplasm), encoded by WP_014233529.1 or WP_020333911.1 or WP_020335310.1.
- Acetaldehyde [extracellular space] <-> Acetaldehyde [periplasm]. Acetaldehyde transport via diffusion (extracellular to periplasm), encoded by WP_014233529.1 or WP_020333911.1 or WP_020335310.1.
- N-Acetyl-D-galactosamine 1-phosphate [extracellular space] <-> N-Acetyl-D-galactosamine 1-phosphate [periplasm]. N-acetyl-D-galactosamine 1-phosphate transport via diffusion (extracellular to periplasm), encoded by WP_014233529.1 or WP_020333911.1 or WP_020335310.1.
- N-Acetyl-D-glucosamine 1-phosphate [extracellular space] <-> N-Acetyl-D-glucosamine 1-phosphate [periplasm]. N-acetyl-D-glucosamine 1-phosphate transport via diffusion (extracellular to periplasm), encoded by WP_014233529.1 or WP_020333911.1 or WP_020335310.1.
- N-Acetyl-D-glucosamine [extracellular space] <-> N-Acetyl-D-glucosamine [periplasm]. N-Acetyl-D-glucosamine transport via diffusion (extracellular to periplasm), encoded by WP_014233529.1 or WP_020333911.1 or WP_020335310.1.
- N-Acetyl-D-mannosamine [extracellular space] <-> N-Acetyl-D-mannosamine [periplasm]. N-acetyl-D-mannosamine transport via diffusion (extracellular to periplasm), encoded by WP_014233529.1 or WP_020333911.1 or WP_020335310.1.
- N-Acetylmuramate [extracellular space] -> N-Acetylmuramate [periplasm]. N-acetylmuramate transport via diffusion (extracellular to periplasm), encoded by WP_014233529.1 or WP_020333911.1 or WP_020335310.1.
- O-Acetyl-L-serine [extracellular space] <-> O-Acetyl-L-serine [periplasm]. O-Acetyl-L-serine transport via diffusion (extracellular to periplasm), encoded by WP_014233529.1 or WP_020333911.1 or WP_020335310.1.
- Acetate [extracellular space] <-> Acetate [periplasm]. Acetate transport via diffusion (extracellular to periplasm), encoded by WP_014231597.1 or WP_014233529.1 or WP_020333911.1 or WP_020335310.1 or WP_020335677.1.
- Adenine [extracellular space] <-> Adenine [periplasm]. Adenine transport via diffusion (extracellular to periplasm), encoded by WP_014233529.1 or WP_020333911.1 or WP_020335310.1.
- Agmatine [extracellular space] <-> Agmatine [periplasm]. Agmatine transport via diffusion (extracellular to periplasm), encoded by WP_014233529.1 or WP_020333911.1 or WP_020335310.1.
- D-Alanyl-D-alanine [extracellular space] <-> D-Alanyl-D-alanine [periplasm]. D-alanyl-D-alanine (DalaDala) transport via diffusion (extracellular to periplasm), encoded by WP_014233529.1 or WP_020333911.1 or WP_020335310.1.
- L-Alanine [extracellular space] <-> L-Alanine [periplasm]. L-alanine transport via diffusion (extracellular to periplasm), encoded by WP_014233529.1 or WP_020333911.1 or WP_020335310.1.
- Allantoin [extracellular space] <-> Allantoin [periplasm]. Allantoin transport via diffusion (extracellular to periplasm), encoded by WP_014233529.1 or WP_020333911.1 or WP_020335310.1.
- AMP [extracellular space] <-> AMP [periplasm]. AMP transport via diffusion (extracellular to periplasm), encoded by WP_014233529.1 or WP_020333911.1 or WP_020335310.1.
- N-Acetyl-D-glucosamine(anhydrous)N-Acetylmuramic acid [extracellular space] <-> N-Acetyl-D-glucosamine(anhydrous)N-Acetylmuramic acid [periplasm]. GlcNAc-anhMurNAc transport via diffusion (extracellular to periplasm), encoded by WP_014233529.1 or WP_020333911.1 or WP_020335310.1.
- L-Arabinose [extracellular space] <-> L-Arabinose [periplasm]. L-arabinose transport via diffusion (extracellular to periplasm), encoded by WP_014233529.1 or WP_020333911.1 or WP_020335310.1.
- Arbutin [extracellular space] -> Arbutin [periplasm]. Arbutin transport via diffusion (extracellular to periplasm), encoded by WP_014233529.1 or WP_020333911.1 or WP_020335310.1.
- L-Arginine [extracellular space] <-> L-Arginine [periplasm]. L-arginine transport via diffusion (extracellular to periplasm), encoded by WP_014233529.1 or WP_020333911.1 or WP_020335310.1.
- L-Asparagine [extracellular space] <-> L-Asparagine [periplasm]. L-asparagine transport via diffusion (extracellular to periplasm), encoded by WP_014233529.1 or WP_020333911.1 or WP_020335310.1.
- Arsenite [extracellular space] <-> Arsenite [periplasm]. Arsenite transport via diffusion (extracellular to periplasm), encoded by WP_014233529.1 or WP_020333911.1 or WP_020335310.1.
- L-Aspartate [extracellular space] <-> L-Aspartate [periplasm]. L-aspartate transport via diffusion (extracellular to periplasm), encoded by WP_014233529.1 or WP_020333911.1 or WP_020335310.1.
- Butanesulfonate [extracellular space] <-> Butanesulfonate [periplasm]. Butanesulfonate transport via diffusion (extracellular to periplasm), encoded by WP_014231597.1 or WP_014233529.1 or WP_020333911.1 or WP_020335310.1 or WP_020335677.1.
- Butyrate (n-C4:0) [extracellular space] <-> Butyrate (n-C4:0) [periplasm]. Butyrate transport via diffusion (extracellular to periplasm), encoded by WP_014231597.1 or WP_014233529.1 or WP_020333911.1 or WP_020335310.1 or WP_020335677.1.
- Calcium [extracellular space] <-> Calcium [periplasm]. Calcium (Ca+2) transport via diffusion (extracellular to periplasm) (EC 3.6.3.8), encoded by WP_014231597.1 or WP_014233529.1 or WP_020333911.1 or WP_020335310.1 or WP_020335677.1.
- Cadmium [extracellular space] <-> Cadmium [periplasm]. Cadmium (Cd+2) transport via diffusion (extracellular to periplasm), encoded by WP_014231597.1 or WP_014233529.1 or WP_020333911.1 or WP_020335310.1 or WP_020335677.1.
- Cys-Gly [extracellular space] <-> Cys-Gly [periplasm]. L-Cysteinylglycine transport via diffusion (extracellular to periplasm), encoded by WP_014233529.1 or WP_020333911.1 or WP_020335310.1.
- Choline [extracellular space] <-> Choline [periplasm]. Choline transport via diffusion (extracellular to periplasm), encoded by WP_014233529.1 or WP_020333911.1 or WP_020335310.1.
- N,N'-diacetylchitobiose [extracellular space] <-> N,N'-diacetylchitobiose [periplasm]. Chitobiose transport via diffusion (extracellular to periplasm), encoded by WP_014233529.1 or WP_020333911.1 or WP_020335310.1.
- Citrate [extracellular space] <-> Citrate [periplasm]. Citrate transport via diffusion (extracellular to periplasm), encoded by WP_014233529.1 or WP_020333911.1 or WP_020335310.1.
- Cellobiose [extracellular space] <-> Cellobiose [periplasm]. Cellobiose transport transport via diffusion extracellular to periplasm, encoded by WP_014233529.1 or WP_020333911.1 or WP_020334970.1 or WP_020335310.1.
- Cellobiose [periplasm] -> Cellobiose [cytosol]. Cellobiose transport via permease, encoded by WP_020333169.1.
- Chloride [extracellular space] <-> Chloride [periplasm]. Chloride (Cl-1) transport via diffusion (extracellular to periplasm), encoded by WP_014231597.1 or WP_014233529.1 or WP_020333911.1 or WP_020335310.1 or WP_020335677.1.
- CMP [extracellular space] <-> CMP [periplasm]. CMP transport via diffusion (extracellular to periplasm), encoded by WP_014233529.1 or WP_020333911.1 or WP_020335310.1.
- Chloramphenicol [extracellular space] <-> Chloramphenicol [periplasm]. Chloramphenicol transport via diffusion (extracellular to periplasm), encoded by WP_014233529.1 or WP_020333911.1 or WP_020335310.1.
- CO2 [extracellular space] <-> CO2 [periplasm]. CO2 transport via diffusion (extracellular to periplasm), encoded by WP_014231597.1 or WP_014233529.1 or WP_020333911.1 or WP_020335310.1 or WP_020335677.1.
- Co2+ [extracellular space] <-> Co2+ [periplasm]. Cobalt (Co+2) transport via diffusion (extracellular to periplasm), encoded by WP_014231597.1 or WP_014233529.1 or WP_020333911.1 or WP_020335310.1 or WP_020335677.1.
- L-Carnitine [extracellular space] <-> L-Carnitine [periplasm]. L-carnitine transport via diffusion (extracellular to periplasm), encoded by WP_014233529.1 or WP_020333911.1 or WP_020335310.1.
- Cu2+ [extracellular space] <-> Cu2+ [periplasm]. Copper (Cu+2) transport via diffusion (extracellular to periplasm), encoded by WP_014231597.1 or WP_014233529.1 or WP_020333911.1 or WP_020335310.1 or WP_020335677.1.
- Cu+ [extracellular space] <-> Cu+ [periplasm]. Copper (Cu+1) transport via diffusion (extracellular to periplasm), encoded by WP_014231597.1 or WP_014233529.1 or WP_020333911.1 or WP_020335310.1 or WP_020335677.1.
- Hydrogen cyanide [extracellular space] <-> Hydrogen cyanide [periplasm]. Cyanide transport via diffusion (extracellular to periplasm), encoded by WP_014233529.1 or WP_020333911.1 or WP_020335310.1.
- Cyanate [extracellular space] <-> Cyanate [periplasm]. Cyanate transport via diffusion (extracellular to periplasm), encoded by WP_014233529.1 or WP_020333911.1 or WP_020335310.1.
- L-Cysteine [extracellular space] <-> L-Cysteine [periplasm]. L-cysteine transport via diffusion (extracellular to periplasm), encoded by WP_014233529.1 or WP_020333911.1 or WP_020335310.1.
- Cytidine [extracellular space] <-> Cytidine [periplasm]. Cytidine transport via diffusion (extracellular to periplasm), encoded by WP_014233529.1 or WP_020333911.1 or WP_020335310.1.
- D-Alanine [extracellular space] <-> D-Alanine [periplasm]. D-Alanine transport via diffusion (extracellular to periplasm), encoded by WP_014233529.1 or WP_020333911.1 or WP_020335310.1.
- DAMP [extracellular space] <-> DAMP [periplasm]. DAMP transport via diffusion (extracellular to periplasm), encoded by WP_014233529.1 or WP_020333911.1 or WP_020335310.1.
- D Arabinose [extracellular space] <-> D Arabinose [periplasm]. D-arabinose transport via diffusion (extracellular to periplasm), encoded by WP_014233529.1 or WP_020333911.1 or WP_020334970.1 or WP_020335310.1.
- Decanoate (n-C10:0) [extracellular space] <-> Decanoate (n-C10:0) [periplasm]. Decanoate transport via diffusion (extracellular to periplasm), encoded by WP_014233529.1 or WP_020333911.1 or WP_020335310.1.
- DCMP [extracellular space] <-> DCMP [periplasm]. DCMP transport via diffusion (extracellular to periplasm), encoded by WP_014233529.1 or WP_020333911.1 or WP_020335310.1.
- 2-Dehydro-3-deoxy-D-gluconate [extracellular space] <-> 2-Dehydro-3-deoxy-D-gluconate [periplasm]. 2-dehydro-3-deoxy-D-gluconate transport via diffusion (extracellular to periplasm), encoded by WP_014233529.1 or WP_020333911.1 or WP_020335310.1.
- DGMP [extracellular space] <-> DGMP [periplasm]. DGMP transport via diffusion (extracellular to periplasm), encoded by WP_014233529.1 or WP_020333911.1 or WP_020335310.1.
- Deoxyguanosine [extracellular space] <-> Deoxyguanosine [periplasm]. Deoxyguanosine transport via diffusion (extracellular to periplasm), encoded by WP_014233529.1 or WP_020333911.1 or WP_020335310.1.
- DIMP [extracellular space] <-> DIMP [periplasm]. DIMP transport via diffusion (extracellular to periplasm), encoded by WP_014233529.1 or WP_020333911.1 or WP_020335310.1.
- Deoxyinosine [extracellular space] <-> Deoxyinosine [periplasm]. Deoxyinosine transport via diffusion (extracellular to periplasm), encoded by WP_014233529.1 or WP_020333911.1 or WP_020335310.1.
- D-Lactate [extracellular space] <-> D-Lactate [periplasm]. D-lactate transport via diffusion (extracellular to periplasm), encoded by WP_014233529.1 or WP_020333911.1 or WP_020335310.1.
- Dimethyl sulfoxide [extracellular space] <-> Dimethyl sulfoxide [periplasm]. Dimethyl sulfoxide transport via diffusion (extracellular to periplasm), encoded by WP_014233529.1 or WP_020333911.1 or WP_020335310.1.
- Dimethyl sulfide [extracellular space] <-> Dimethyl sulfide [periplasm]. Dimethyl sulfide transport via diffusion (extracellular to periplasm), encoded by WP_014233529.1 or WP_020333911.1 or WP_020335310.1.
- Doxorubicin [extracellular space] <-> Doxorubicin [periplasm]. Doxorubicin transport via diffusion (extracellular to periplasm), encoded by WP_014233529.1 or WP_020333911.1 or WP_020335310.1.
- DTMP [extracellular space] <-> DTMP [periplasm]. DTMP transport via diffusion (extracellular to periplasm), encoded by WP_014233529.1 or WP_020333911.1 or WP_020335310.1.
- DUMP [extracellular space] <-> DUMP [periplasm]. DUMP transport via diffusion (extracellular to periplasm), encoded by WP_014233529.1 or WP_020333911.1 or WP_020335310.1.
- Ethanolamine [extracellular space] <-> Ethanolamine [periplasm]. Ethanolamine transport via diffusion (extracellular), encoded by WP_014233529.1 or WP_020333911.1 or WP_020335310.1.
- Ethanesulfonate [extracellular space] <-> Ethanesulfonate [periplasm]. Ethanesulfonate transport via diffusion (extracellular to periplasm), encoded by WP_014231597.1 or WP_014233529.1 or WP_020333911.1 or WP_020335310.1 or WP_020335677.1.
- Ethanol [extracellular space] <-> Ethanol [periplasm]. Ethanol transport via diffusion (extracellular to periplasm), encoded by WP_014231597.1 or WP_014233529.1 or WP_020333911.1 or WP_020335310.1 or WP_020335677.1.
- Formaldehyde [extracellular space] <-> Formaldehyde [periplasm]. Formaldehyde transport via diffusion (extracellular to periplasm), encoded by WP_014233529.1 or WP_020333911.1 or WP_020335310.1.
- Fe2+ [extracellular space] <-> Fe2+ [periplasm]. Iron (II) transport via diffusion (extracellular to periplasm), encoded by WP_014231597.1 or WP_014233529.1 or WP_020333911.1 or WP_020335310.1 or WP_020335677.1.
- Fe3+ [extracellular space] <-> Fe3+ [periplasm]. Iron (III) transport via diffusion (extracellular to periplasm), encoded by WP_014231597.1 or WP_014233529.1 or WP_020333911.1 or WP_020335310.1 or WP_020335677.1.
- Formamide [extracellular space] <-> Formamide [periplasm]. Formamide transport via diffusion extracellular to periplasm, encoded by WP_014233529.1 or WP_020333911.1 or WP_020335310.1.
- Formate [extracellular space] <-> Formate [periplasm]. Formate transport via diffusion (extracellular to periplasm), encoded by WP_014231597.1 or WP_014233529.1 or WP_020333911.1 or WP_020335310.1 or WP_020335677.1.
- D-Fructose [extracellular space] <-> D-Fructose [periplasm]. D-fructose transport via diffusion (extracellular to periplasm), encoded by WP_014233529.1 or WP_020333911.1 or WP_020335310.1.
- D-Fructuronate [extracellular space] <-> D-Fructuronate [periplasm]. D-fructuronate transport via diffusion (extracellular), encoded by WP_014233529.1 or WP_020333911.1 or WP_020335310.1.
- L-Fucose [extracellular space] <-> L-Fucose [periplasm]. L-fucose transport via diffusion (extracellular to periplasm), encoded by WP_014233529.1 or WP_020333911.1 or WP_020335310.1.
- Fumarate [extracellular space] <-> Fumarate [periplasm]. Fumarate transport via diffusion (extracellular to periplasm), encoded by WP_014233529.1 or WP_020333911.1 or WP_020335310.1.
- Fusidic acid [extracellular space] <-> Fusidic acid [periplasm]. Fusidic acid transport via diffusion (extracellular to periplasm), encoded by WP_014233529.1 or WP_020333911.1 or WP_020335310.1.
- D-Glucose 1-phosphate [extracellular space] <-> D-Glucose 1-phosphate [periplasm]. D-glucose 1-phosphate transport via diffusion, encoded by WP_014233529.1 or WP_020333911.1 or WP_020335310.1.
- Sn-Glycero-3-phosphocholine [extracellular space] <-> Sn-Glycero-3-phosphocholine [periplasm]. Glycero-3-phosphocholine transport via diffusion (extracellular to periplasm), encoded by WP_014233529.1 or WP_020333911.1 or WP_020335310.1.
- Sn-Glycero-3-phosphoethanolamine [extracellular space] <-> Sn-Glycero-3-phosphoethanolamine [periplasm]. Glycero-3-phosphoethanolamine transport via diffusion (extracellular to periplasm), encoded by WP_014233529.1 or WP_020333911.1 or WP_020335310.1.
- Glycerophosphoglycerol [extracellular space] <-> Glycerophosphoglycerol [periplasm]. Glycerophoglycerol transport via diffusion (extracellular to periplasm), encoded by WP_014233529.1 or WP_020333911.1 or WP_020335310.1.
- Sn-Glycero-3-phospho-1-inositol [extracellular space] <-> Sn-Glycero-3-phospho-1-inositol [periplasm]. Glycero-3-phospho-1-inositol transport via diffusion (extracellular to periplasm), encoded by WP_014233529.1 or WP_020333911.1 or WP_020335310.1.
- Glycerophosphoserine [extracellular space] <-> Glycerophosphoserine [periplasm]. Glycerophosphserine transport via diffusion (extracellular to periplasm), encoded by WP_014233529.1 or WP_020333911.1 or WP_020335310.1.
- Alpha-D-Galactose 1-phosphate [extracellular space] <-> Alpha-D-Galactose 1-phosphate [periplasm]. D-galactose 1-phosphate transport via diffusion (extracellular to periplasm), encoded by WP_014233529.1 or WP_020333911.1 or WP_020335310.1.
- Beta D-Galactose [extracellular space] <-> Beta D-Galactose [periplasm]. Beta D-galactose transport via diffusion (extracellular to periplasm), encoded by WP_014233529.1 or WP_020333911.1 or WP_020335310.1.
- D-Galactose [extracellular space] <-> D-Galactose [periplasm]. D-galactose transport via diffusion (extracellular to periplasm), encoded by WP_014233529.1 or WP_020333911.1 or WP_020335310.1.
- Galactitol [extracellular space] <-> Galactitol [periplasm]. Galactitol transport via diffusion (extracellular to periplasm), encoded by WP_014233529.1 or WP_020333911.1 or WP_020335310.1.
- D-Galacturonate [extracellular space] <-> D-Galacturonate [periplasm]. D-galacturonate transport via diffusion (extracellular to periplasm), encoded by WP_014231597.1 or WP_014233529.1 or WP_020333911.1 or WP_020335310.1 or WP_020335677.1.
- D-Glucosamine [extracellular space] <-> D-Glucosamine [periplasm]. D-glucosamine transport via diffusion (extracellular to periplasm), encoded by WP_014233529.1 or WP_020333911.1 or WP_020335310.1.
- Gamma-butyrobetaine [extracellular space] <-> Gamma-butyrobetaine [periplasm]. Gamma-butyrobetaine transport via diffusion (extracellular to periplasm), encoded by WP_014233529.1 or WP_020333911.1 or WP_020335310.1.
- D-Gluconate [extracellular space] <-> D-Gluconate [periplasm]. D-gluconate transport via diffusion (extracellular to periplasm), encoded by WP_014233529.1 or WP_020333911.1 or WP_020335310.1.
- D-Glucose [extracellular space] <-> D-Glucose [periplasm]. Glucose transport via diffusion (extracellular to periplasm), encoded by WP_014233529.1 or WP_014235001.1 or WP_020333911.1 or WP_020335310.1.
- D-Glucuronate 1-phosphate [extracellular space] <-> D-Glucuronate 1-phosphate [periplasm]. D-glucuronate 1-phosphate transport via diffusion (extracellular to periplasm), encoded by WP_014233529.1 or WP_020333911.1 or WP_020335310.1.
- D-Glucuronate [extracellular space] <-> D-Glucuronate [periplasm]. D-glucuronat transport via diffusion (extracellular to periplasm), encoded by WP_014231597.1 or WP_014233529.1 or WP_020333911.1 or WP_020335310.1 or WP_020335677.1.
- L-Glutamine [extracellular space] <-> L-Glutamine [periplasm]. L-glutamine transport via diffusion (extracellular to periplasm), encoded by WP_014233529.1 or WP_020333911.1 or WP_020335310.1.
- L-Glutamate [extracellular space] <-> L-Glutamate [periplasm]. L-glutamate transport via diffusion (extracellular to periplasm), encoded by WP_014233529.1 or WP_020333911.1 or WP_020335310.1.
- D-Glyceraldehyde [extracellular space] <-> D-Glyceraldehyde [periplasm]. Glyceraldehyde transport via diffusion (extracellular to periplasm), encoded by WP_014233529.1 or WP_020333911.1 or WP_020335310.1.
- Glycine betaine [extracellular space] <-> Glycine betaine [periplasm]. Glycine betaine transport via diffusion (extracellular to periplasm), encoded by WP_014233529.1 or WP_020333911.1 or WP_020335310.1.
- Glycerol 2-phosphate [extracellular space] <-> Glycerol 2-phosphate [periplasm]. Glycerol-2-phosphate transport via diffusion (extracellular to periplasm), encoded by WP_014233529.1 or WP_020333911.1 or WP_020335310.1.